Selenocysteinyl-tRNA(Sec) biosynthesis in Denitrovibrio acetiphilus DSM 12809

Class: Aminoacyl-tRNA biosynthesis. Proteins placed by automatic annotation (unreviewed entries).

Sub-pathway: L-seryl-tRNA(Sec) from L-serine and tRNA(Sec)
Step 1 of 1: serine--tRNA ligase (EC 6.1.1.11). Genes: serS (Dacet_2379, D4H3N9)
  tRNA(Ser) + L-serine + ATP = L-seryl-tRNA(Ser) + AMP + diphosphate + H(+) [RHEA:12292]
  tRNA(Sec) + L-serine + ATP = L-seryl-tRNA(Sec) + AMP + diphosphate + H(+) [RHEA:42580]

Sub-pathway: selenocysteinyl-tRNA(Sec) from L-seryl-tRNA(Sec) (bacterial route)
Step 1 of 1: L-seryl-tRNA(Sec) selenium transferase (EC 2.9.1.1). Genes: selA (Dacet_0844, D4H5K4)
  L-seryl-tRNA(Sec) + selenophosphate + H(+) = L-selenocysteinyl-tRNA(Sec) + phosphate [RHEA:22728]
